C5-Branched dibasic acid metabolism - Legionella adelaidensis
KEGG pathway ladl00660
Organism: Legionella adelaidensis (Prokaryotes > Bacteria > other Gammaproteobacteria > Legionella)
Projected from a reference pathway through KEGG orthologs, so not all of it need apply to this organism.
Class: Metabolism > Carbohydrate metabolism

[Reactions]
* Pyruvate => (S)-2-Acetolactate. (S)-2-Acetolactate + CO2 <=> 2 Pyruvate (R00226, EC 2.2.1.6). Catalysed by acetolactate synthase I/II/III large subunit: budB (NCTC12735_00386).
* (S)-2-Acetolactate => (R)-Acetoin. (S)-2-Acetolactate <=> (R)-Acetoin + CO2 (R02948, EC 4.1.1.5). Catalysed by acetolactate decarboxylase: aldB (NCTC12735_00385).
* Itaconate <=> Itaconyl-CoA. ATP + Itaconate + CoA <=> ADP + Orthophosphate + Itaconyl-CoA (R02404, EC 6.2.1.5). Catalysed by succinyl-CoA synthetase alpha subunit: sucD (NCTC12735_01904); succinyl-CoA synthetase beta subunit: sucC (NCTC12735_01903).
